# Base excision repair - Sphingomonas xanthus
KEGG pathway sxa03410
Organism: Sphingomonas xanthus (Prokaryotes > Bacteria > Alphaproteobacteria > Sphingomonas)
Genes are placed on KEGG's reference pathway by orthology. The organism may not use every step.
Class: Genetic Information Processing > Replication and repair

Base excision repair (BER) is the predominant DNA damage repair pathway for the processing of small base lesions, derived from oxidation and alkylation damages. BER is normally defined as DNA repair initiated by lesion-specific DNA glycosylases and completed by either of the two sub-pathways: short-patch BER where only one nucleotide is replaced and long-patch BER where 2-13 nucleotides are replaced. Each sub-pathway of BER relies on the formation of protein complexes that assemble at the site of the DNA lesion and facilitate repair in a coordinated fashion. This process of complex formation appears to provide an increase in specificity and efficiency to the BER pathway, thereby facilitating the maintenance of genome integrity by preventing the accumulation of highly toxic repair intermediates.

Genes:
- nth (FMM02_02325): endonuclease III [K10773; EC 3.2.2.-, 4.2.99.18]
- FMM02_04355: A/G-specific adenine glycosylase [K03575; EC 3.2.2.31]
- mutM (FMM02_01795): bifunctional DNA-formamidopyrimidine glycosylase/DNA-(apurinic or apyrimidinic site) lyase [K10563; EC 3.2.2.23, 4.2.99.18]
- FMM02_04170: DNA-3-methyladenine glycosylase 2 family protein [K01247; EC 3.2.2.21]
- FMM02_00495: uracil-DNA glycosylase [K21929; EC 3.2.2.27]
- FMM02_04325: UdgX family uracil-DNA binding protein [K21929; EC 3.2.2.27]
- FMM02_09625: uracil-DNA glycosylase [K21929; EC 3.2.2.27]
- xth (FMM02_05895): exodeoxyribonuclease III [K01142; EC 3.1.11.2]
- xth (FMM02_07650): exodeoxyribonuclease III [K01142; EC 3.1.11.2]
- polA (FMM02_05770): DNA polymerase I [K02335; EC 2.7.7.7]
- recJ (FMM02_07420): single-stranded-DNA-specific exonuclease RecJ [K07462; EC 3.1.-.-]
- ligA (FMM02_04425): NAD-dependent DNA ligase LigA [K01972; EC 6.5.1.2]
